Organism: Macaca mulatta

Receptors in cell-cell communication lists:
1. PLXNB3: listed by ConnectomeDB2025; inferred from the human pair; PMID 38628398
2. PLXND1: listed by ConnectomeDB2025; inferred from the human pair; PMID 15550623, 20664171

Ligand: SEMA3E